Organism: Rhizopus stolonifer. Proteins placed by automatic annotation (unreviewed entries).

Sub-pathway: AMP from IMP
Step 1 of 2: adenylosuccinate synthase (EC 6.3.4.4). Genes: ADE2_2 (CU098_009682, A0A367KJ93)
  IMP + L-aspartate + GTP = N(6)-(1,2-dicarboxyethyl)-AMP + GDP + phosphate + 2 H(+) [RHEA:15753]
Step 2 of 2: adenylosuccinate lyase (EC 4.3.2.2). Genes: ADE13_1 (CU098_004161, A0A367JDK0)
  N(6)-(1,2-dicarboxyethyl)-AMP = fumarate + AMP [RHEA:16853]
  (2S)-2-[5-amino-1-(5-phospho-beta-D-ribosyl)imidazole-4-carboxamido]succinate = 5-amino-1-(5-phospho-beta-D-ribosyl)imidazole-4-carboxamide + fumarate [RHEA:23920]
Step 2 of 2: adenylosuccinate lyase (EC 4.3.2.2). Genes: ADE13_2 (CU098_006987, A0A367JFG6)
  (2S)-2-[5-amino-1-(5-phospho-beta-D-ribosyl)imidazole-4-carboxamido]succinate = 5-amino-1-(5-phospho-beta-D-ribosyl)imidazole-4-carboxamide + fumarate [RHEA:23920]
  N(6)-(1,2-dicarboxyethyl)-AMP = fumarate + AMP [RHEA:16853]

Pathway: AMP biosynthesis via de novo pathway (purine metabolism) in Rhizopus stolonifer.
